One subsystem of EMBL GEMs Actinomyces vulturis VUL7, a genome-scale metabolic model of Actinomyces vulturis VUL7: 22 reactions and 26 genes.
The model file names no subsystems; reactions are grouped by the subsystem or pathway that their identifiers have in BiGG, VMH, KEGG or MetaCyc, so a group may be only a fragment of its pathway.

1. Alcohol dehydrogenase (ethanol, NADP), EC 1.1.1.1, 1.1.1.184, 1.1.1.2
   Ethanol + Nicotinamide adenine dinucleotide phosphate <=> Acetaldehyde + H+ + Nicotinamide adenine dinucleotide phosphate - reduced  (cytosol)

2. Enolase, EC 4.2.1.11
   D-Glycerate 2-phosphate <=> H2O + Phosphoenolpyruvate  (cytosol)
   Genes: WP_067781951.1

3. Pyruvate kinase, EC 2.7.1.40
   ADP + H+ + Phosphoenolpyruvate => ATP + Pyruvate  (cytosol)
   Genes: WP_067780742.1

4. L-lactate dehydrogenase, EC 1.1.1.27
   L-Lactate + Nicotinamide adenine dinucleotide <=> H+ + Nicotinamide adenine dinucleotide - reduced + Pyruvate  (cytosol)
   Genes: WP_067782339.1 or WP_067782825.1

5. Glycine-cleavage complex, EC 1.8.1.4
   Nicotinamide adenine dinucleotide + Dihydrolipolprotein => H+ + Nicotinamide adenine dinucleotide - reduced + Lipoylprotein  (cytosol)
   Genes: WP_067780565.1 or WP_067782554.1

6. PEPCK re, EC 4.1.1.32
   GTP + Oxaloacetate => CO2 + GDP + Phosphoenolpyruvate  (cytosol)
   Genes: WP_067779191.1

7. Phosphoglycerate mutase, EC 5.4.2.12
   D-Glycerate 2-phosphate <=> 3-Phospho-D-glycerate  (cytosol)
   Genes: WP_067779183.1 or WP_067779986.1 or WP_067782734.1

8. Phosphoglycerate kinase, EC 2.7.2.3
   3-Phospho-D-glycerate + ATP <=> 3-Phospho-D-glyceroyl phosphate + ADP  (cytosol)
   Genes: WP_067782421.1

9. Glyceraldehyde-3-phosphate dehydrogenase, EC 1.2.1.59
   Glyceraldehyde 3-phosphate + Nicotinamide adenine dinucleotide + Phosphate <=> 3-Phospho-D-glyceroyl phosphate + H+ + Nicotinamide adenine dinucleotide - reduced  (cytosol)
   Genes: WP_067782424.1

10. Fructose-bisphosphate aldolase, EC 4.1.2.13
   D-Fructose 1,6-bisphosphate <=> Dihydroxyacetone phosphate + Glyceraldehyde 3-phosphate  (cytosol)
   Genes: WP_067779232.1 or WP_067782743.1

11. Triose-phosphate isomerase, EC 5.3.1.1
   Dihydroxyacetone phosphate <=> Glyceraldehyde 3-phosphate  (cytosol)
   Genes: WP_067782418.1 or WP_067782421.1

12. Glucose-6-phosphate phosphatase, EC 3.1.3.9
   D-Glucose 6-phosphate + H2O => D-Glucose + Phosphate  (cytosol)
   Genes: WP_067779352.1 or WP_067780396.1

13. Hexokinase (D-glucose:ATP), EC 2.7.1.2
   ATP + D-Glucose => ADP + D-Glucose 6-phosphate + H+  (cytosol)
   Genes: WP_083090216.1

14. Glucose-6-phosphate isomerase, EC 5.3.1.9
   D-Glucose 6-phosphate <=> D-Fructose 6-phosphate  (cytosol)
   Genes: WP_067781447.1

15. Phosphofructokinase, EC 2.7.1.11
   ATP + D-Fructose 6-phosphate => ADP + D-Fructose 1,6-bisphosphate + H+  (cytosol)
   Genes: WP_067780157.1 or WP_067780679.1 or WP_067780955.1

16. Phosphofructokinase (ppi-dependent, EC 2.7.1.90
   D-Fructose 6-phosphate + Diphosphate => D-Fructose 1,6-bisphosphate + H+ + Phosphate  (cytosol)
   Genes: WP_067780679.1

17. 1,4-alpha-glucan branching enzyme (glycogen -> bglycogen), EC 2.4.1.18
   Glycogen => Branching glycogen  (cytosol)
   Genes: WP_067778555.1

18. Glycogen phosphorylase, EC 2.4.1.1
   Branching glycogen + Phosphate => D-Glucose 1-phosphate  (cytosol)
   Genes: WP_067778558.1

19. Glucose-1-phosphate adenylyltransferase, EC 2.7.7.27
   ATP + D-Glucose 1-phosphate + H+ => ADPglucose + Diphosphate  (cytosol)
   Genes: WP_067780614.1

20. Glycogen synthase (ADPGlc), EC 2.4.1.21
   ADPglucose => ADP + Glycogen + H+  (cytosol)

21. Glycogen phosphorylase
   Glycogen + Phosphate => D-Glucose 1-phosphate  (cytosol)
   Genes: WP_067778555.1 or WP_067778558.1

22. Glycogen debranching enzyme (bglycogen -> glycogen), EC 2.4.1.18
   Branching glycogen => Glycogen  (cytosol)
   Genes: WP_083090277.1

Genes: WP_067781951.1, WP_067779232.1, WP_067782743.1, WP_067779352.1, WP_067780396.1, WP_067782424.1, WP_067780565.1, WP_067782554.1, WP_067778555.1, WP_067778558.1, WP_083090277.1, WP_067780614.1, WP_083090216.1, WP_067782339.1, WP_067782825.1, WP_067779191.1, WP_067780157.1, WP_067780679.1, WP_067780955.1, WP_067781447.1, WP_067782421.1, WP_067779183.1, WP_067779986.1, WP_067782734.1, WP_067780742.1, WP_067782418.1

Subsystem: Glycolysis / Gluconeogenesis